Glycolysis in Palleronia abyssalis

Class: Carbohydrate degradation. Proteins placed by automatic annotation (unreviewed entries).

Sub-pathway: D-glyceraldehyde 3-phosphate and glycerone phosphate from D-glucose
Step 2 of 4: glucose-6-phosphate isomerase (EC 5.3.1.9). Genes: pgi (PAA8504_00191, A0A2R8BQG9)
  alpha-D-glucose 6-phosphate = beta-D-fructose 6-phosphate [RHEA:11816]

Sub-pathway: D-glyceraldehyde 3-phosphate from glycerone phosphate
Step 1 of 1: triose-phosphate isomerase (EC 5.3.1.1). Genes: tpiA (PAA8504_01751, A0A2R8BUX2)
  D-glyceraldehyde 3-phosphate = dihydroxyacetone phosphate [RHEA:18585]

Sub-pathway: pyruvate from D-glyceraldehyde 3-phosphate
Step 2 of 5: phosphoglycerate kinase (EC 2.7.2.3). Genes: pgk (PAA8504_00208, A0A2R8BQL2)
  (2R)-3-phosphoglycerate + ATP = (2R)-3-phospho-glyceroyl phosphate + ADP [RHEA:14801]
Step 3 of 5: phosphoglycerate mutase (2,3-diphosphoglycerate-dependent) (EC 5.4.2.11); phosphoglycerate mutase (2,3-diphosphoglycerate-independent) (EC 5.4.2.12). Genes: gpmI (PAA8504_00900, A0A2R8BSJ3)
  (2R)-2-phosphoglycerate = (2R)-3-phosphoglycerate [RHEA:15901]
Step 4 of 5: phosphopyruvate hydratase (EC 4.2.1.11). Genes: eno (PAA8504_00660, A0A2R8BRV0)
  (2R)-2-phosphoglycerate = phosphoenolpyruvate + H2O [RHEA:10164]
Step 5 of 5: pyruvate kinase (EC 2.7.1.40). Genes: ttuE (PAA8504_01354, A0A2R8BTQ7)
  pyruvate + ATP = phosphoenolpyruvate + ADP + H(+) [RHEA:18157]
